Organism: Rhinopithecus roxellana. Proteins placed by automatic annotation (unreviewed entries).

Sub-pathway: isopentenyl diphosphate from (R)-mevalonate
Step 1 of 3: mevalonate kinase (EC 2.7.1.36). Genes: MVK (A0A2K6R5Z3)
  (R)-mevalonate + ATP = (R)-5-phosphomevalonate + ADP + H(+) [RHEA:17065]
Step 2 of 3: phosphomevalonate kinase (EC 2.7.4.2). Genes: PMVK (A0A2K6QA77)
  (R)-5-phosphomevalonate + ATP = (R)-5-diphosphomevalonate + ADP [RHEA:16341]

Not placed at a step:
Other members. Genes: MVK (A0A2K6R617)

Pathway: isopentenyl diphosphate biosynthesis via mevalonate pathway (isoprenoid biosynthesis) in Rhinopithecus roxellana.
